AGORA2 Acinetobacter johnsonii ANC 3681: Inositol phosphate metabolism
Organism: Acinetobacter johnsonii ANC 3681
8 reactions and 8 genes.

reaction | equation | compartment | EC | gene rule | PMID
HMR_6549: 1-Phosphatidyl-1D-Myo-Inositol-3, 4-Bisphosphate 4-Phosphohydrolase | H2O + 1-phosphatidyl-1D-myo-inositol 3,4-bisphosphate(5-) => 1-phosphatidyl-1D-myo-inositol 3-phosphate(3-) + phosphate | cytosol | 3.1.3.66 | F946_RS10100 | -
MI145PK: Inositol-1, 4, 5-Trisphosphate 3-Kinase | ATP + 1D-myo-inositol 1,4,5-trisphosphate(6-) => ADP + H+ + 1D-myo-inositol 1,3,4,5-tetrakisphosphate(8-) | cytosol | - | lpxK [F946_RS16455] or lpxK [WP_004984854.1] | -
MI1PP: Myo-Inositol 1-Phosphatase | H2O + 1D-myo-inositol 1-phosphate(2-) => myo-inositol + phosphate | cytosol | 3.1.3.25 | F946_RS00730 | -
MI34PP: Inositol-3, 4-Bisphosphate 4-Phosphatase | H2O + 1D-myo-Inositol 3,4-bisphosphate => 1D-myo-inositol 3-phosphate(2-) + phosphate | cytosol | 3.1.3.66 | F946_RS10100 | -
MI3PP: Myo-Inositol 3-Phosphatase | H2O + 1D-myo-inositol 3-phosphate(2-) => myo-inositol + phosphate | cytosol | 3.1.3.25 | F946_RS00730 | -
MI4PP: Myo-Inositol 4-Phosphatase | H2O + 1D-myo-inositol 4-phosphate(2-) => myo-inositol + phosphate | cytosol | 3.1.3.25 | F946_RS00730 | -
MINOHPPH: myo-Inositol-hexakisphosphate 6-phosphohydrolase | H2O + myo-inositol hexakisphosphate(12-) <=> myo-inositol 1,3,4,5,6-pentakisphosphate(10-) + phosphate | cytosol | - | thrH [F946_RS08815] or F946_RS05970 or F946_RS03435 or serB [F946_RS01950] or thrH [WP_004981325.1] | -
PMIPPT: ATP:1-phosphatidyl-1D-myo-inositol-4-phosphate 5-phosphotransferase | ATP + 1-phosphatidyl-1D-myo-inositol 4-phosphate(3-) <=> ADP + H+ + phosphatidylinositol 4,5-bisphosphate | cytosol | - | aroK [WP_004978075.1] | -